# Chrna3
Organism: Rattus norvegicus
Protein name: Neuronal acetylcholine receptor subunit alpha-3

Ligands in cell-cell communication lists:
1. Slurp2: listed by ConnectomeDB2025; inferred from the human pair; PMID 27485575